Urea degradation in Streptomyces tubercidicus

Class: Nitrogen metabolism. Proteins placed by automatic annotation (unreviewed entries).

Sub-pathway: CO(2) and NH(3) from urea (urease route)
Step 1 of 1: urease (EC 3.5.1.5). Genes: ureC1_1 (Stube_00570, A0A640UJ87), ureB (Stube_00580, A0A640UM64), ureA (Stube_00590, A0A640UMM1), ureC2 (Stube_17530, A0A640UNK3), ureAB (Stube_17540, A0A640UQU8), Stube_69530 (A0A640V4H9), ureC1_2 (Stube_69540, A0A640V5I3)
  urea + 2 H2O + H(+) = hydrogencarbonate + 2 NH4(+) [RHEA:20557]
